One subsystem of EMBL GEMs Caedibacter varicaedens, a genome-scale metabolic model of Caedibacter varicaedens: 7 reactions and 5 genes.
The model file names no subsystems; reactions are grouped by the subsystem or pathway that their identifiers have in BiGG, VMH, KEGG or MetaCyc, so a group may be only a fragment of its pathway.

1. Ribose-5-phosphate isomerase, EC 5.3.1.6
   Alpha-D-Ribose 5-phosphate <-> D-Ribulose 5-phosphate  (cytosol)
   Genes: WP_062140231.1

2. Ribulose 5-phosphate 3-epimerase, EC 5.1.3.1
   D-Ribulose 5-phosphate <-> D-Xylulose 5-phosphate  (cytosol)
   Genes: WP_062139496.1

3. Transketolase, EC 2.2.1.1
   Alpha-D-Ribose 5-phosphate + D-Xylulose 5-phosphate <-> Glyceraldehyde 3-phosphate + Sedoheptulose 7-phosphate  (cytosol)
   Genes: WP_082168470.1

4. Transaldolase, EC 2.2.1.2
   Glyceraldehyde 3-phosphate + Sedoheptulose 7-phosphate <-> D-Erythrose 4-phosphate + D-Fructose 6-phosphate  (cytosol)
   Genes: WP_062140794.1

5. Transketolase, EC 2.2.1.1
   D-Erythrose 4-phosphate + D-Xylulose 5-phosphate <-> D-Fructose 6-phosphate + Glyceraldehyde 3-phosphate  (cytosol)
   Genes: WP_082168470.1

6. Phosphofructokinase (s7p), EC 2.7.1.11
   ATP + Sedoheptulose 7-phosphate -> ADP + H+ + Sedoheptulose 1,7-bisphosphate  (cytosol)
   Genes: WP_062140110.1

7. Sedoheptulose-bisphosphatase, EC 3.1.3.37
   H2O + Sedoheptulose 1,7-bisphosphate -> Phosphate + Sedoheptulose 7-phosphate  (cytosol)

Subsystem: Pentose phosphate pathway